Gut microbiome atlas model msp_0454: Amino sugar and nucleotide sugar metabolism
Organism: unclassified Clostridium (metagenomic species pangenome msp_0454)
18 reactions.
The model file names no subsystems; reactions are grouped by the subsystem or pathway that their identifiers have in BiGG, VMH, KEGG or MetaCyc, so a group may be only a fragment of its pathway.

- H2O + Chitobiose → 2 N-Acetyl-D-glucosamine in the cytosol. Hexosaminidase (EC 3.2.1.52), no gene assigned.
- H+ + N-Acetyl-D-glucosamine + Protein N-pros-phosphohistidine → N-Acetyl-D-glucosamine 6-phosphate + Protein histidine in the cytosol. Protein-N(pai)-phosphohistidine:sugar N(pai)-phosphotransferase (EC 2.7.1.69), no gene assigned.
- H2O + N-Acetyl-D-glucosamine 6-phosphate → Acetate + D-Glucosamine phosphate in the cytosol. N-Acetyl-D-glucosamine-6-phosphate amidohydrolase (EC 3.5.1.25), no gene assigned.
- H2O + D-Glucosamine phosphate ⇌ NH3 + D-fructose-6-phosphate in the cytosol. D-Glucosamine-6-phosphate ketol-isomerase(deaminating) (EC 3.5.99.6), no gene assigned.
- D-Glucosamine1-phosphate ⇌ D-Glucosamine phosphate in the cytosol. D-Glucosamine 1-phosphate 1,6-phosphomutase (EC 5.4.2.10, 5.4.2.2), no gene assigned.
- N-Acetylmuramate + Protein N-pros-phosphohistidine ⇌ Protein histidine + MurNAc 6-phosphate in the cytosol. Protein-N(pai)-phosphohistidine:sugar N(pai)-phosphotransferase (EC 2.7.1.69), no gene assigned.
- NADPH + H+ + CDP-4-dehydro-3,6-dideoxy-D-glucose → NADP + CDPparatose in the cytosol. rxn02974 (EC 1.-.-.-, 1.1.1.342), no gene assigned.
- Acetyl-CoA + D-Glucosamine1-phosphate → CoA + H+ + N-Acetyl-D-glucosamine1-phosphate in the cytosol. Acetyl-CoA:D-glucosamine-1-phosphate N-acetyltransferase (EC 2.3.1.157, 2.3.1.4), no gene assigned.
- UTP + N-Acetyl-D-glucosamine1-phosphate ⇌ PPi + UDP-N-acetylglucosamine in the cytosol. UTP:N-acetyl-alpha-D-glucosamine-1-phosphate uridylyltransferase (EC 2.7.7.23), no gene assigned.
- UDP-N-acetylglucosamine ⇌ UDP-N-acetyl-D-galactosamine in the cytosol. UDP-N-acetyl-D-glucosamine 4-epimerase (EC 5.1.3.7), no gene assigned.
- H2O + 2 NAD + UDP-N-acetyl-D-galactosamine → 2 NADH + 3 H+ + UDP-N-acetyl-D-galactosaminuronic acid in the cytosol. rxn04703 (EC 1.1.1.-), no gene assigned.
- UDP-N-acetylglucosamine ⇌ UDP-N-acetyl-D-mannosamine in the cytosol. UDP-N-acetyl-D-glucosamine 2-epimerase (EC 5.1.3.14), no gene assigned.
- H2O + UDP-N-acetyl-D-mannosamine → UDP + N-Acetyl-D-mannosamine in the cytosol. rxn01953 (EC 3.1.4.-, 5.1.3.14), no gene assigned.
- UDP-N-acetylglucosamine + Phosphoenolpyruvate ⇌ Phosphate + H+ + UDP-N-acetylglucosamine enolpyruvate in the cytosol. Phosphoenolpyruvate:UDP-N-acetyl-D-glucosamine (EC 2.5.1.7), no gene assigned.
- NADH + H+ + UDP-N-acetylglucosamine enolpyruvate → NAD + UDP-MurNAc in the cytosol. UDP-N-acetylmuramate:NADP+ oxidoreductase (EC 1.1.1.158), no gene assigned.
- NADPH + H+ + UDP-N-acetylglucosamine enolpyruvate → NADP + UDP-MurNAc in the cytosol. UDP-N-acetylmuramate:NADP+ oxidoreductase (EC 1.1.1.158), no gene assigned.
- 2-Oxoglutarate + UDP-L-Ara4N → L-Glutamate + UDP-L-Ara4O in the cytosol. rxn07474 (EC 2.6.1.-), no gene assigned.
- NADPH + H+ + CDP-4-dehydro-3,6-dideoxy-D-glucose ⇌ NADP + CDP-abequose in the cytosol. CDP-abequose:NADP+ 4-oxidoreductase (EC 1.1.1.-, 4.2.1.-), no gene assigned.